Gluconeogenesis in Niallia circulans FDAARGOS 783

Genome GCF_013267435.1 (Bacilli); 3 of 6 orthologous groups present.

- PpsA, Phosphoenolpyruvate synthase/pyruvate phosphate dikinase (COG0574; EC 2.7.9.1;EC 2.7.9.2): FOC77_RS03275 (WP_061801242.1, 869 aa)
- FbpC, Fructose-1,6-bisphosphatase (COG3855; EC 3.1.3.11): FOC77_RS17820 (WP_061800753.1, 643 aa)
- SuhB, Archaeal fructose-1,6-bisphosphatase (COG0483; EC 3.1.3.11): FOC77_RS09970 (WP_047943004.1, 266 aa)
Not found in this genome: PckA (COG1866), PckG (COG1274), Fbp (COG0158)
